EMBL GEMs Streptomyces bingchenggensis BCW 1: Methylglyoxal Metabolism
Organism: Streptomyces bingchenggensis BCW 1
4 reactions and 5 genes.
The model file names no subsystems; reactions are grouped by the subsystem or pathway that their identifiers have in BiGG, VMH, KEGG or MetaCyc, so a group may be only a fragment of its pathway.

1. Methylglyoxal synthase, EC 4.2.3.3
   Dihydroxyacetone phosphate → Methylglyoxal + Phosphate  (cytosol)
   Genes: WP_014181062.1 (can also be spontaneous)

2. Aldose reductase (methylglyoxal), EC 1.1.1.-
   H+ + Methylglyoxal + NADPH → Acetol + NADP+  (cytosol)
   Genes: WP_014174275.1 or WP_014175338.1 or WP_014181781.1

3. Lactoylglutathione lyase, EC 4.4.1.5
   Reduced glutathione + Methylglyoxal → (R)-S-Lactoylglutathione  (cytosol)

4. Hydroxyacylglutathione hydrolase, EC 3.1.2.6
   H2O + (R)-S-Lactoylglutathione → Reduced glutathione + H+ + D-Lactate  (cytosol)
   Genes: WP_078610351.1

Genes: WP_014174275.1, WP_014175338.1, WP_014181781.1, WP_078610351.1, WP_014181062.1